Pathway: Bacterial secretion system - Pseudodesulfovibrio mercurii
KEGG pathway ddn03070
Organism: Pseudodesulfovibrio mercurii (Prokaryotes > Bacteria > Thermodesulfobacteriota > Pseudodesulfovibrio)
Derived from the reference map by orthology, which does not show that the pathway is active here.
Only part of this genome's gene assignments is listed here.
Class: Environmental Information Processing > Membrane transport

[Genes]
- DND132_1773: preprotein translocase, SecA subunit [K03070; EC 7.4.2.8]
- DND132_2485: SecA DEAD domain protein [K03070; EC 7.4.2.8]
- DND132_3388: preprotein translocase, SecE subunit [K03073]
- DND132_2689: signal recognition particle protein [K03106; EC 3.6.5.4]
- DND132_3231: membrane protein insertase, YidC/Oxa1 family [K03217]
- DND132_0741: outer membrane efflux protein [K12340]
